A KEGG organism pathway
Organism: Methylomarinum roseum (Prokaryotes > Bacteria > other Gammaproteobacteria > Methylomarinum)
Genes are placed on KEGG's reference pathway by orthology. The organism may not use every step.

## Reactions
* L-Tyrosine => L-Tyrosyl-tRNA(Tyr). ATP + L-Tyrosine + tRNA(Tyr) <=> AMP + Diphosphate + L-Tyrosyl-tRNA(Tyr) (R02918, EC 6.1.1.1). Catalysed by tyrosyl-tRNA synthetase: tyrS (Q9L42_000400).
* L-Alanine => L-Alanyl-tRNA. ATP + L-Alanine + tRNA(Ala) <=> AMP + Diphosphate + L-Alanyl-tRNA (R03038, EC 6.1.1.7). Catalysed by alanyl-tRNA synthetase: alaS (Q9L42_008105).
* L-Arginine => L-Arginyl-tRNA(Arg). ATP + L-Arginine + tRNA(Arg) <=> AMP + Diphosphate + L-Arginyl-tRNA(Arg) (R03646, EC 6.1.1.19). Catalysed by arginyl-tRNA synthetase: argS (Q9L42_003215).
* L-Asparaginyl-tRNA(Asn) => L-Aspartyl-tRNA(Asn). L-Asparaginyl-tRNA(Asn) + L-Glutamate + Orthophosphate + ADP <=> L-Aspartyl-tRNA(Asn) + L-Glutamine + ATP + H2O (R04212, EC 6.3.5.6). Catalysed by aspartyl-tRNA(Asn)/glutamyl-tRNA(Gln) amidotransferase subunit A: gatA (Q9L42_001835); aspartyl-tRNA(Asn)/glutamyl-tRNA(Gln) amidotransferase subunit B: gatB (Q9L42_001840); aspartyl-tRNA(Asn)/glutamyl-tRNA(Gln) amidotransferase subunit C: gatC (Q9L42_001830).
* L-Cysteine => L-Cysteinyl-tRNA(Cys). ATP + L-Cysteine + tRNA(Cys) <=> AMP + Diphosphate + L-Cysteinyl-tRNA(Cys) (R03650, EC 6.1.1.16). Catalysed by cysteinyl-tRNA synthetase: cysS (Q9L42_019255).
* L-Glutamine => Glutaminyl-tRNA. ATP + L-Glutamine + tRNA(Gln) <=> AMP + Diphosphate + Glutaminyl-tRNA (R03652, EC 6.1.1.18). Catalysed by glutaminyl-tRNA synthetase: Q9L42_018465.
* Glutaminyl-tRNA => L-Glutamyl-tRNA(Gln). Glutaminyl-tRNA + L-Glutamate + Orthophosphate + ADP <=> L-Glutamyl-tRNA(Gln) + L-Glutamine + ATP + H2O (R03905, EC 6.3.5.7). Catalysed by aspartyl-tRNA(Asn)/glutamyl-tRNA(Gln) amidotransferase subunit A: gatA; aspartyl-tRNA(Asn)/glutamyl-tRNA(Gln) amidotransferase subunit B: gatB; aspartyl-tRNA(Asn)/glutamyl-tRNA(Gln) amidotransferase subunit C: gatC.
* Glycine => Glycyl-tRNA(Gly). ATP + Glycine + tRNA(Gly) <=> AMP + Diphosphate + Glycyl-tRNA(Gly) (R03654, EC 6.1.1.14). Catalysed by glycyl-tRNA synthetase alpha chain: glyQ (Q9L42_006580); glycyl-tRNA synthetase beta chain: glyS (Q9L42_006585).
* L-Histidine => L-Histidyl-tRNA(His). ATP + L-Histidine + tRNA(His) <=> AMP + Diphosphate + L-Histidyl-tRNA(His) (R03655, EC 6.1.1.21). Catalysed by histidyl-tRNA synthetase: hisS (Q9L42_020030).
* L-Isoleucine => L-Isoleucyl-tRNA(Ile). ATP + L-Isoleucine + tRNA(Ile) <=> AMP + Diphosphate + L-Isoleucyl-tRNA(Ile) (R03656, EC 6.1.1.5). Catalysed by isoleucyl-tRNA synthetase: ileS (Q9L42_004085).
* L-Leucine => L-Leucyl-tRNA. ATP + L-Leucine + tRNA(Leu) <=> AMP + Diphosphate + L-Leucyl-tRNA (R03657, EC 6.1.1.4). Catalysed by leucyl-tRNA synthetase: leuS (Q9L42_020110).
* L-Lysine => L-Lysyl-tRNA. ATP + L-Lysine + tRNA(Lys) <=> AMP + Diphosphate + L-Lysyl-tRNA (R03658, EC 6.1.1.6). Catalysed by lysyl-tRNA synthetase, class II: lysS (Q9L42_014915).
* L-Methionine => L-Methionyl-tRNA. ATP + L-Methionine + tRNA(Met) <=> AMP + Diphosphate + L-Methionyl-tRNA (R03659, EC 6.1.1.10). Catalysed by methionyl-tRNA synthetase: metG (Q9L42_002725).
* L-Methionyl-tRNA + 10-Formyltetrahydrofolate <=> Tetrahydrofolate + N-Formylmethionyl-tRNA (R03940, EC 2.1.2.9). Catalysed by methionyl-tRNA formyltransferase: fmt (Q9L42_001340).
* L-Phenylalanine => L-Phenylalanyl-tRNA(Phe). ATP + L-Phenylalanine + tRNA(Phe) <=> AMP + Diphosphate + L-Phenylalanyl-tRNA(Phe) (R03660, EC 6.1.1.20). Catalysed by phenylalanyl-tRNA synthetase alpha chain: pheS (Q9L42_016490); phenylalanyl-tRNA synthetase beta chain: pheT (Q9L42_016485).
* L-Proline => L-Prolyl-tRNA(Pro). ATP + L-Proline + tRNA(Pro) <=> AMP + Diphosphate + L-Prolyl-tRNA(Pro) (R03661, EC 6.1.1.15). Catalysed by prolyl-tRNA synthetase: Q9L42_014005.
* L-Serine => L-Seryl-tRNA(Ser). ATP + L-Serine + tRNA(Ser) <=> AMP + Diphosphate + L-Seryl-tRNA(Ser) (R03662, EC 6.1.1.11). Catalysed by seryl-tRNA synthetase: serS (Q9L42_011900).
* L-Threonine => L-Threonyl-tRNA(Thr). ATP + L-Threonine + tRNA(Thr) <=> AMP + Diphosphate + L-Threonyl-tRNA(Thr) (R03663, EC 6.1.1.3). Catalysed by threonyl-tRNA synthetase: thrS (Q9L42_016510).
* L-Tryptophan => L-Tryptophanyl-tRNA(Trp). ATP + L-Tryptophan + tRNA(Trp) <=> AMP + Diphosphate + L-Tryptophanyl-tRNA(Trp) (R03664, EC 6.1.1.2). Catalysed by tryptophanyl-tRNA synthetase: Q9L42_007950.
* L-Valine => L-Valyl-tRNA(Val). ATP + L-Valine + tRNA(Val) <=> AMP + Diphosphate + L-Valyl-tRNA(Val) (R03665, EC 6.1.1.9). Catalysed by valyl-tRNA synthetase: Q9L42_006750.
* L-Aspartate => L-Aspartyl-tRNA(Asp). tRNA(Asp) + L-Aspartate + ATP <=> L-Aspartyl-tRNA(Asp) + Diphosphate + AMP (R05577, EC 6.1.1.12). Catalysed by aspartyl-tRNA synthetase: aspS (Q9L42_016810).
* L-Glutamate => L-Glutamyl-tRNA(Glu). tRNA(Glu) + L-Glutamate + ATP <=> L-Glutamyl-tRNA(Glu) + Diphosphate + AMP (R05578, EC 6.1.1.17). Catalysed by glutamyl-tRNA synthetase: gltX (Q9L42_018390).
* L-Serine => L-Seryl-tRNA(Sec). ATP + L-Serine + tRNA(Sec) <=> AMP + Diphosphate + L-Seryl-tRNA(Sec) (R08218, EC 6.1.1.11). Catalysed by seryl-tRNA synthetase: serS.

## Other genes on the map
* Q9L42_000380: tRNA-Ala [K14218]
* Q9L42_001880: tRNA-Ala [K14218]
* Q9L42_002560: tRNA-Ala [K14218]
* Q9L42_018385: tRNA-Ala [K14218]
* Q9L42_000585: tRNA-Arg [K14219]
* Q9L42_002740: tRNA-Arg [K14219]
* Q9L42_008125: tRNA-Arg [K14219]
* Q9L42_019270: tRNA-Arg [K14219]
* Q9L42_008130: tRNA-Asn [K14220]
* Q9L42_000875: tRNA-Asp [K14221]
* Q9L42_009390: tRNA-Asp [K14221]
* Q9L42_011600: tRNA-Cys [K14222]
* Q9L42_001720: tRNA-Gln [K14223]
* Q9L42_018375: tRNA-Glu [K14224]
* Q9L42_018380: tRNA-Glu [K14224]
* Q9L42_001695: tRNA-Gly [K14225]
* Q9L42_011595: tRNA-Gly [K14225]
* Q9L42_011605: tRNA-Gly [K14225]
* Q9L42_019275: tRNA-His [K14226]
* Q9L42_000385: tRNA-Ile [K14227]
* Q9L42_001885: tRNA-Ile [K14227]
* Q9L42_002565: tRNA-Ile [K14227]
* Q9L42_009355: tRNA-Leu [K14228]
* Q9L42_010180: tRNA-Leu [K14228]
* Q9L42_010430: tRNA-Leu [K14228]
* Q9L42_014435: tRNA-Leu [K14228]
* Q9L42_017315: tRNA-Leu [K14228]
* Q9L42_019535: tRNA-Lys [K14229]
* Q9L42_004890: tRNA-Ile [K14230]
* Q9L42_011770: tRNA-Met [K14230]
* Q9L42_014270: tRNA-Met [K14230]
* Q9L42_007190: tRNA-Phe [K14231]
* Q9L42_007195: tRNA-Phe [K14231]
* Q9L42_016470: tRNA-Pro [K14232]
* Q9L42_019265: tRNA-Pro [K14232]
* Q9L42_008120: tRNA-Ser [K14233]
* Q9L42_015290: tRNA-Ser [K14233]
* Q9L42_017185: tRNA-Ser [K14233]
* Q9L42_001690: tRNA-Thr [K14234]
* Q9L42_004670: tRNA-Thr [K14234]
* Q9L42_010020: tRNA-Thr [K14234]
* Q9L42_001680: tRNA-Trp [K14235]
* Q9L42_001700: tRNA-Tyr [K14236]
* Q9L42_003235: tRNA-Val [K14237]
* Q9L42_009385: tRNA-Val [K14237]
* Q9L42_016515: tRNA-Val [K14237]

Name of this pathway: Aminoacyl-tRNA biosynthesis - Methylomarinum roseum
KEGG pathway mech00970
Class: Genetic Information Processing > Translation
